Organism: Pyronema omphalodes CBS 100304. Proteins placed by automatic annotation (unreviewed entries).

Sub-pathway: L-serine from 3-phospho-D-glycerate
Step 1 of 3: phosphoglycerate dehydrogenase (EC 1.1.1.95); 2-oxoglutarate reductase (EC 1.1.1.399). Genes: PCON_06685 (U4L481)
  (2R)-3-phosphoglycerate + NAD(+) = 3-phosphooxypyruvate + NADH + H(+) [RHEA:12641]
  (R)-2-hydroxyglutarate + NAD(+) = 2-oxoglutarate + NADH + H(+) [RHEA:49612]
Step 2 of 3: phosphoserine transaminase (EC 2.6.1.52). Genes: PCON_12613 (U4LE23)
  O-phospho-L-serine + 2-oxoglutarate = 3-phosphooxypyruvate + L-glutamate [RHEA:14329]
  4-(phosphooxy)-L-threonine + 2-oxoglutarate = (R)-3-hydroxy-2-oxo-4-phosphooxybutanoate + L-glutamate [RHEA:16573]

Not placed at a step:
Other members. Genes: PCON_01840 (U4LMU2)

Pathway: L-serine biosynthesis (amino-acid biosynthesis) in Pyronema omphalodes CBS 100304.
